A KEGG organism pathway
Organism: Haloarcula salina MBLA0135
The steps and any description are KEGG's general ones. This genome's genes are matched to them by orthology.
Only part of this genome's gene assignments is listed here.

[Reactions]
- Urea => Ammonia + HCO3-. Urea + 2 H2O <=> HCO3- + 2 Ammonia (R13420, EC 3.5.1.5). Catalysed by urease subunit alpha: ureC (ACOZ4I_15130).

Name of this pathway: Arginine biosynthesis - Haloarcula salina MBLA0135
KEGG pathway hsaa00220
Class: Metabolism > Amino acid metabolism
